Tetrahydrofolate biosynthesis in Paracoccus shanxieyensis

Class: Cofactor biosynthesis. Proteins placed by automatic annotation (unreviewed entries).

Sub-pathway: 7,8-dihydrofolate from 2-amino-4-hydroxy-6-hydroxymethyl-7,8-dihydropteridine diphosphate and 4-aminobenzoate
Step 1 of 2: dihydropteroate synthase (EC 2.5.1.15). Genes: folP (GL284_00020, A0A6L6IUE3)
  (7,8-dihydropterin-6-yl)methyl diphosphate + 4-aminobenzoate = 7,8-dihydropteroate + diphosphate [RHEA:19949]
Step 2 of 2: tetrahydrofolate synthase (EC 6.3.2.17); dihydrofolate synthase (EC 6.3.2.12). Genes: GL284_18545 (A0A6L6J2Y8)
  (6S)-5,6,7,8-tetrahydrofolyl-(gamma-L-Glu)(n) + L-glutamate + ATP = (6S)-5,6,7,8-tetrahydrofolyl-(gamma-L-Glu)(n+1) + ADP + phosphate + H(+) [RHEA:10580]
  7,8-dihydropteroate + L-glutamate + ATP = 7,8-dihydrofolate + ADP + phosphate + H(+) [RHEA:23584]
  10-formyltetrahydrofolyl-(gamma-L-Glu)(n) + L-glutamate + ATP = 10-formyltetrahydrofolyl-(gamma-L-Glu)(n+1) + ADP + phosphate + H(+) [RHEA:51904]
  (6R)-5,10-methylenetetrahydrofolyl-(gamma-L-Glu)(n) + L-glutamate + ATP = (6R)-5,10-methylenetetrahydrofolyl-(gamma-L-Glu)(n+1) + ADP + phosphate + H(+) [RHEA:51912]

Sub-pathway: 5,6,7,8-tetrahydrofolate from 7,8-dihydrofolate
Step 1 of 1: dihydrofolate reductase (EC 1.5.1.3). Genes: GL284_09260 (A0A6L6IXY4)
  (6S)-5,6,7,8-tetrahydrofolate + NADP(+) = 7,8-dihydrofolate + NADPH + H(+) [RHEA:15009]

Not placed at a step:
Other members. Genes: folK (GL284_10920, A0A6L6IYT5)
